# Tex2
Organism: Mus musculus (translated from human by orthology)
Evidence: text mining, prediction, high-throughput screens or automatic expansion of pathway diagrams; not curated as such by hand
Identifier: Q6ZPJ0
Protein name: Testis-expressed protein 2

Text-mined or predicted regulation:
- Transcription factors without a cited paper, each regulates transcription of Tex2: Arid2, Bhlhe22, Cebpd, Esrra, Etv4, Fosl2, Gata1, Hif1a, Hnf4g, Klf9, Myod1, Ncoa3, Neurod1, Nfe2, Nr2f2, Nr4a1, Pgr, Rxra, Six2, Snai2, Sox10, Sox13, Tfap4, Tp63, Twist1, Zkscan1, Znf750 [ReMap, DoRothEA confidence D]; Cebpa, Hnf4a, Mitf, Tal1 [PAZAR, ReMap, DoRothEA confidence B]; Ctcf, E2f1, E2f4, Egr1, Esr1, Ets1, Fos, Foxa1, Gata2, Gata3, Spi1, Stat1, Znf263 [PAZAR, DoRothEA confidence D]; Foxo1 [ARACNe-GTEx, ReMap, DoRothEA confidence C]; Srf [ENCODE-proximal]; Tfap2c [JASPAR, PAZAR, ReMap, DoRothEA confidence B]